CDP-diacylglycerol biosynthesis in Dactylellina haptotyla CBS 200.50

Class: Phospholipid metabolism. Proteins placed by automatic annotation (unreviewed entries).

Sub-pathway: CDP-diacylglycerol from sn-glycerol 3-phosphate
Step 3 of 3: phosphatidate cytidylyltransferase (EC 2.7.7.41). Genes: H072_10199 (S8BM25)
  a 1,2-diacyl-sn-glycero-3-phosphate + CTP + H(+) = a CDP-1,2-diacyl-sn-glycerol + diphosphate [RHEA:16229]

Not placed at a step:
Other members. Genes: H072_11154 (S7ZYF5)
